Glycerol degradation via glycerol kinase pathway in Halopseudomonas bauzanensis

Class: Polyol metabolism. Proteins placed by automatic annotation (unreviewed entries).

Sub-pathway: sn-glycerol 3-phosphate from glycerol
Step 1 of 1: glycerol kinase (EC 2.7.1.30). Genes: glpK (SAMN04487855_0495, A0A1H9QQ23)
  glycerol + ATP = sn-glycerol 3-phosphate + ADP + H(+) [RHEA:21644]
